UDP-alpha-D-glucuronate biosynthesis in Isobaculum melis

Class: Nucleotide-sugar biosynthesis. Proteins placed by automatic annotation (unreviewed entries).

Sub-pathway: UDP-alpha-D-glucuronate from UDP-alpha-D-glucose
Step 1 of 1: UDP-glucose 6-dehydrogenase (EC 1.1.1.22). Genes: SAMN04488559_11249 (A0A1H9TCU9)
  UDP-alpha-D-glucose + 2 NAD(+) + H2O = UDP-alpha-D-glucuronate + 2 NADH + 3 H(+) [RHEA:23596]
